A KEGG organism pathway
Organism: Lichenostomus cassidix (helmeted honeyeater)
Projected from a reference pathway through KEGG orthologs, so not all of it need apply to this organism.
Only part of this genome's gene assignments is listed here.

[Reaction sequence 1 (genes listed for only part of it)]
(1) GMP => Guanosine. GMP + H2O <=> Guanosine + Orthophosphate (R01227, EC 3.1.3.5). Catalysed by 5'-nucleotidase: NT5C1A (146427746), LOC146428154 (146428154), NT5C (146429568), NT5M (146430632), NT5C2 (146435199), LOC146436535 (146436535), NT5C1B (146440322).
(2) Guanosine <=> Guanine. Reaction R02147.
(3) Guanine => Xanthine. Reaction R01676.
(4) Xanthine => Urate. Xanthine + NAD+ + H2O <=> Urate + NADH + H+ (R02103, EC 1.17.1.4). Catalysed by xanthine dehydrogenase/oxidase: XDH (146439145). Alternatively: Xanthine + H2O + Oxygen <=> Urate + Hydrogen peroxide (R02107, EC 1.17.3.2). Catalysed by xanthine dehydrogenase/oxidase: XDH.

[Further reactions]
* 5-Phosphoribosylamine => 5'-Phosphoribosylglycinamide. ATP + 5-Phosphoribosylamine + Glycine <=> ADP + Orthophosphate + 5'-Phosphoribosylglycinamide (R04144, EC 6.3.4.13). Catalysed by phosphoribosylamine--glycine ligase / phosphoribosylglycinamide formyltransferase / phosphoribosylformylglycinamidine cyclo-ligase: GART (146444019), LOC146444024 (146444024).
* 5'-Phosphoribosylglycinamide => 5'-Phosphoribosyl-N-formylglycinamide. 10-Formyltetrahydrofolate + 5'-Phosphoribosylglycinamide <=> Tetrahydrofolate + 5'-Phosphoribosyl-N-formylglycinamide (R04325, EC 2.1.2.2). Catalysed by phosphoribosylamine--glycine ligase / phosphoribosylglycinamide formyltransferase / phosphoribosylformylglycinamidine cyclo-ligase: GART, LOC146444024.
* 2-(Formamido)-N1-(5'-phosphoribosyl)acetamidine => Aminoimidazole ribotide. ATP + 2-(Formamido)-N1-(5'-phosphoribosyl)acetamidine <=> ADP + Orthophosphate + Aminoimidazole ribotide (R04208, EC 6.3.3.1). Catalysed by phosphoribosylamine--glycine ligase / phosphoribosylglycinamide formyltransferase / phosphoribosylformylglycinamidine cyclo-ligase: GART, LOC146444024.
* IMP => Inosine. IMP + H2O <=> Inosine + Orthophosphate (R01126, EC 3.1.3.5). Catalysed by 5'-nucleotidase: NT5C1A, LOC146428154, NT5C, NT5M, NT5C2, LOC146436535, NT5C1B.
* AMP => Adenosine. AMP + H2O <=> Adenosine + Orthophosphate (R00183, EC 3.1.3.5). Catalysed by 5'-nucleotidase: NT5C1A, LOC146428154, NT5C, NT5M, NT5C2, LOC146436535, NT5C1B.
* Hypoxanthine => Xanthine. Hypoxanthine + NAD+ + H2O <=> Xanthine + NADH + H+ (R01768, EC 1.17.1.4). Catalysed by xanthine dehydrogenase/oxidase: XDH.
* Hypoxanthine => Xanthine. Hypoxanthine + Oxygen + H2O <=> Xanthine + Hydrogen peroxide (R01769, EC 1.17.3.2). Catalysed by xanthine dehydrogenase/oxidase: XDH.
* Xanthosine 5'-phosphate => GMP. ATP + Xanthosine 5'-phosphate + Ammonia <=> AMP + Diphosphate + GMP (R01230, EC 6.3.5.2). Catalysed by GMP synthase (glutamine-hydrolysing): GMPS (146433026).
* Xanthosine 5'-phosphate => GMP. ATP + Xanthosine 5'-phosphate + L-Glutamine + H2O <=> AMP + Diphosphate + GMP + L-Glutamate (R01231, EC 6.3.5.2). Catalysed by GMP synthase (glutamine-hydrolysing): GMPS.
* Hypoxanthine => IMP. IMP + Diphosphate <=> Hypoxanthine + 5-Phospho-alpha-D-ribose 1-diphosphate (R01132, EC 2.4.2.8). Catalysed by hypoxanthine phosphoribosyltransferase: LOC146432389 (146432389), HPRT1 (146437492).
* dAMP <=> Deoxyadenosine. dAMP + H2O <=> Deoxyadenosine + Orthophosphate (R02088, EC 3.1.3.5). Catalysed by 5'-nucleotidase: NT5C1A, LOC146428154, NT5C, NT5M, NT5C2, LOC146436535, NT5C1B.
* Adenine => 8-Hydroxyadenine. Adenine + NAD+ + H2O <=> 8-Hydroxyadenine + NADH + H+ (R12987, EC 1.17.1.4). Catalysed by xanthine dehydrogenase/oxidase: XDH.
* 8-Hydroxyadenine => 2,8-Dihydroxyadenine. 8-Hydroxyadenine + NAD+ + H2O <=> 2,8-Dihydroxyadenine + NADH + H+ (R12988, EC 1.17.1.4). Catalysed by xanthine dehydrogenase/oxidase: XDH.
* 8-Hydroxyadenine => 2,8-Dihydroxyadenine. 8-Hydroxyadenine + H2O + Oxygen <=> 2,8-Dihydroxyadenine + Hydrogen peroxide (R12990, EC 1.17.3.2). Catalysed by xanthine dehydrogenase/oxidase: XDH.
* Adenine => 8-Hydroxyadenine. Adenine + H2O + Oxygen <=> 8-Hydroxyadenine + Hydrogen peroxide (R12989, EC 1.17.3.2). Catalysed by xanthine dehydrogenase/oxidase: XDH.
* Adenosine <=> AMP. ATP + Adenosine <=> ADP + AMP (R00185, EC 2.7.1.20). Catalysed by adenosine kinase: ADK (146435450).
* Xanthine => Xanthosine 5'-phosphate. Xanthosine 5'-phosphate + Diphosphate <=> Xanthine + 5-Phospho-alpha-D-ribose 1-diphosphate (R02142, EC 2.4.2.8). Catalysed by hypoxanthine phosphoribosyltransferase: LOC146432389, HPRT1.
* Xanthosine 5'-phosphate => Xanthosine. Xanthosine 5'-phosphate + H2O <=> Xanthosine + Orthophosphate (R02719, EC 3.1.3.5). Catalysed by 5'-nucleotidase: NT5C1A, LOC146428154, NT5C, NT5M, NT5C2, LOC146436535, NT5C1B.
* ATP => AMP. ATP + H2O <=> AMP + Diphosphate (R00087, EC 3.6.1.9). Catalysed by ectonucleotide pyrophosphatase/phosphodiesterase family member 1/3: LOC146439802 (146439802), LOC146439803 (146439803).
* 3',5'-Cyclic AMP => AMP. 3',5'-Cyclic AMP + H2O <=> AMP (R00191, EC 3.1.4.17, 3.1.4.53). Catalysed by cAMP-specific phosphodiesterase 4: PDE4A (146422752), PDE4D (146424964), PDE4C (146426072), PDE4B (146433605); calcium/calmodulin-dependent 3',5'-cyclic nucleotide phosphodiesterase: LOC146425796 (146425796), PDE1B (146425800), PDE1A (146434589).
* GMP => IMP. IMP + Ammonia + NADP+ <=> GMP + NADPH + H+ (R01134, EC 1.7.1.7). Catalysed by GMP reductase: GMPR (146441495).
* Guanine => GMP. GMP + Diphosphate <=> Guanine + 5-Phospho-alpha-D-ribose 1-diphosphate (R01229, EC 2.4.2.8). Catalysed by hypoxanthine phosphoribosyltransferase: LOC146432389, HPRT1.
* dGMP <=> Deoxyguanosine. dGMP + H2O <=> Deoxyguanosine + Orthophosphate (R01968, EC 3.1.3.5). Catalysed by 5'-nucleotidase: NT5C1A, LOC146428154, NT5C, NT5M, NT5C2, LOC146436535, NT5C1B.
* GTP => GMP. GTP + H2O <=> GMP + Diphosphate (R00426, EC 3.6.1.9). Catalysed by ectonucleotide pyrophosphatase/phosphodiesterase family member 1/3: LOC146439802, LOC146439803.
* GTP => 3',5'-Cyclic GMP. GTP <=> 3',5'-Cyclic GMP + Diphosphate (R00434, EC 4.6.1.2). Catalysed by heat-stable enterotoxin receptor: GUCY2C (146443670).
* 3',5'-Cyclic GMP => GMP. 3',5'-Cyclic GMP + H2O <=> GMP (R01234, EC 3.1.4.17, 3.1.4.35). Catalysed by calcium/calmodulin-dependent 3',5'-cyclic nucleotide phosphodiesterase: LOC146425796, PDE1B, PDE1A; rod cGMP-specific 3',5'-cyclic phosphodiesterase subunit beta: PDE6B (146424633); cone cGMP-specific 3',5'-cyclic phosphodiesterase subunit alpha': PDE6C (146435313); retinal rod rhodopsin-sensitive cGMP 3',5'-cyclic phosphodiesterase subunit delta: PDE6D (146433211); retinal cone rhodopsin-sensitive cGMP 3',5'-cyclic phosphodiesterase subunit gamma: PDE6H (146443606); cGMP-specific 3',5'-cyclic phosphodiesterase: PDE5A (146437804).
* ADP-ribose => D-Ribose 5-phosphate. ADP-ribose + H2O <=> AMP + D-Ribose 5-phosphate (R01054, EC 3.6.1.13). Catalysed by ADP-ribose diphosphatase / 8-oxo-dGDP phosphatase / ADP-D-ribose pyrophosphorylase: NUDT5 (146443109).
* alpha-D-Ribose 1-phosphate <=> D-Ribose 5-phosphate (R01057, EC 5.4.2.2). Catalysed by phosphoglucomutase: PGM1 (146433619).

Name of this pathway: Purine metabolism - Lichenostomus cassidix (helmeted honeyeater)
KEGG pathway lcai00230
Class: Metabolism > Nucleotide metabolism
